One subsystem of AGORA2 Klebsiella oxytoca ERR2221348, a genome-scale metabolic model of Klebsiella oxytoca ERR2221348, version 2.01: 7 reactions and 10 genes.
Reactions are grouped by the subsystem they have in other AGORA2 strains.

1. Choline-TMA lyase, EC 4.3.99.4
   Choline => Acetaldehyde + trimethylamine  (cytoplasm)

2. 2,3-dihydroxybenzoate adenylate synthase, EC 2.7.7.58
   2,3-Dihydroxybenzoate + ATP + H+ => (2,3-Dihydroxybenzoyl)adenylate + Diphosphate  (cytoplasm)
   Genes: ERR2221348.contigs.RAST.CDS.115

3. NG,NG-Dimethyl-L-arginine dimethylamidohydrolase, EC 3.5.3.18
   NG,NG-Dimethyl-L-arginine + H2O <=> L-citrulline + Dimethylamine  (cytoplasm)
   Genes: ERR2221348.contigs.RAST.CDS.1434

4. Malonate decarboxylase, EC 4.1.1.89
   Malonate + H+ => Acetate + CO2  (cytoplasm)
   Genes: ERR2221348.contigs.RAST.CDS.4089 and ERR2221348.contigs.RAST.CDS.4086 and ERR2221348.contigs.RAST.CDS.4085 and unknown gene and ERR2221348.contigs.RAST.CDS.4087 and unknown genes

5. NADPH protein-disulfide oxidoreductase
   NADP+ + Protein dithiol <=> H+ + NADPH + Protein disulfide  (cytoplasm)
   Genes: ERR2221348.contigs.RAST.CDS.2045

6. Tricarballylate oxidase
   Ubiquinone-8 + Tricarballylate => cis-Aconitate + Ubiquinol-8  (cytoplasm)
   Genes: ERR2221348.contigs.RAST.CDS.2888 and ERR2221348.contigs.RAST.CDS.2889

7. Peptide-methionine thioredoxin-disulfide S-oxidoreductase
   H2O + Peptide-L-methionine + Oxidized thioredoxin <=> Peptide-L-methionine (R)-S-oxide + Reduced thioredoxin  (cytoplasm)
   Genes: ERR2221348.contigs.RAST.CDS.2665

Subsystem: Others